AMP biosynthesis via salvage pathway in Nocardia panacis

Class: Purine metabolism. Proteins placed by automatic annotation (unreviewed entries).

Sub-pathway: AMP from ADP
Step 1 of 1: adenylate kinase (EC 2.7.4.3). Genes: adk (D5S18_23075, A0A3A4K4X8)
  AMP + ATP = 2 ADP [RHEA:12973]

Sub-pathway: AMP from adenine
Step 1 of 1: adenine phosphoribosyltransferase (EC 2.4.2.7). Genes: apt (D5S18_33870, A0A3A4K304)
  AMP + diphosphate = 5-phospho-alpha-D-ribose 1-diphosphate + adenine [RHEA:16609]
